# Glycine, serine and threonine metabolism - Schizophyllum commune
KEGG pathway scm00260
Organism: Schizophyllum commune (Eukaryotes > Fungi > Basidiomycetes > Agaricomycetes)
Genes are placed on KEGG's reference pathway by orthology. The organism may not use every step.
Class: Metabolism > Amino acid metabolism

## Threonine biosynthesis, aspartate => homoserine => threonine (module M00018, complete in this genome)
Step 1: L-Aspartate => 4-Phospho-L-aspartate. ATP + L-Aspartate <=> ADP + 4-Phospho-L-aspartate (R00480, EC 2.7.2.4). Catalysed by aspartate kinase: SCHCODRAFT_01215796 (SCHCO_01215796).
Step 2: 4-Phospho-L-aspartate => L-Aspartate 4-semialdehyde. L-Aspartate 4-semialdehyde + Orthophosphate + NADP+ <=> 4-Phospho-L-aspartate + NADPH + H+ (R02291, EC 1.2.1.11). Catalysed by aspartate-semialdehyde dehydrogenase: SCHCODRAFT_02620861 (SCHCO_02620861).
Step 3: L-Aspartate 4-semialdehyde <=> L-Homoserine. L-Homoserine + NAD+ <=> L-Aspartate 4-semialdehyde + NADH + H+ (R01773, EC 1.1.1.3). Catalysed by homoserine dehydrogenase: SCHCODRAFT_02640553 (SCHCO_02640553). Alternatively: L-Homoserine + NADP+ <=> L-Aspartate 4-semialdehyde + NADPH + H+ (R01775, EC 1.1.1.3). Catalysed by homoserine dehydrogenase: SCHCODRAFT_02640553.
Step 4: L-Homoserine => O-Phospho-L-homoserine. ATP + L-Homoserine <=> ADP + O-Phospho-L-homoserine (R01771, EC 2.7.1.39). Catalysed by homoserine kinase: SCHCODRAFT_02609653 (SCHCO_02609653).
Step 5: O-Phospho-L-homoserine => L-Threonine. O-Phospho-L-homoserine + H2O <=> L-Threonine + Orthophosphate (R01466, EC 4.2.3.1). Catalysed by threonine synthase: SCHCODRAFT_02629012 (SCHCO_02629012).

## Glycine cleavage system (module M00621, complete in this genome)
Step 1: Glycine + Lipoylprotein <=> [Protein]-S8-aminomethyldihydrolipoyllysine + CO2 (R03425, EC 1.4.4.2). Catalysed by glycine cleavage system P protein (glycine dehydrogenase): SCHCODRAFT_02610942 (SCHCO_02610942).
Step 2: [Protein]-S8-aminomethyldihydrolipoyllysine + Tetrahydrofolate <=> Dihydrolipoylprotein + 5,10-Methylenetetrahydrofolate + Ammonia (R04125, EC 2.1.2.10). Catalysed by glycine cleavage system T protein (aminomethyltransferase): SCHCODRAFT_02632191 (SCHCO_02632191).
Step 3: Dihydrolipoylprotein => Lipoylprotein. Dihydrolipoylprotein + NAD+ <=> Lipoylprotein + NADH + H+ (R03815, EC 1.8.1.4). Catalysed by dihydrolipoyl dehydrogenase: SCHCODRAFT_02643648 (SCHCO_02643648).
Step 4: From the substrate of step 2: Glycine + Tetrahydrofolate => Ammonia + 5,10-Methylenetetrahydrofolate. Glycine + Tetrahydrofolate + NAD+ <=> 5,10-Methylenetetrahydrofolate + Ammonia + CO2 + NADH + H+ (R01221, EC 1.4.1.27). Catalysed by glycine cleavage system P protein (glycine dehydrogenase): SCHCODRAFT_02610942; dihydrolipoyl dehydrogenase: SCHCODRAFT_02643648; glycine cleavage system T protein (aminomethyltransferase): SCHCODRAFT_02632191; glycine cleavage system H protein: SCHCODRAFT_01166989 (SCHCO_01166989).

## Cysteine biosynthesis, homocysteine + serine => cysteine (module M00338, complete in this genome)
Step 1: L-Serine + L-Homocysteine => L-Cystathionine. L-Serine + L-Homocysteine <=> L-Cystathionine + H2O (R01290, EC 4.2.1.22). Catalysed by cystathionine beta-synthase: SCHCODRAFT_02619352 (SCHCO_02619352).
Step 2: L-Cystathionine <=> L-Cysteine. L-Cystathionine + H2O <=> L-Cysteine + Ammonia + 2-Oxobutanoate (R01001, EC 4.4.1.1). Catalysed by cystathionine gamma-lyase: SCHCODRAFT_02631994 (SCHCO_02631994).

## Betaine degradation, bacteria, betaine => pyruvate (module M00975, partly present)
Step 1: Betaine => N,N-Dimethylglycine. Reaction R13016. No gene is listed for this step.
Step 2: N,N-Dimethylglycine => Sarcosine. Reaction R01564 or R01565 or R13028. No gene is listed for this step.
Step 3: Sarcosine => Glycine. Sarcosine + H2O + Oxygen <=> Glycine + Formaldehyde + Hydrogen peroxide (R00610, EC 1.5.3.1). Catalysed by sarcosine oxidase / L-pipecolate oxidase: SCHCODRAFT_02515964 (SCHCO_02515964), SCHCODRAFT_02631391 (SCHCO_02631391).
Step 4: Glycine <=> L-Serine. 5,10-Methylenetetrahydrofolate + Glycine + H2O <=> Tetrahydrofolate + L-Serine (R00945, EC 2.1.2.1). Catalysed by glycine hydroxymethyltransferase: SCHCODRAFT_02637149 (SCHCO_02637149).
Step 5: L-Serine => Pyruvate. L-Serine <=> Pyruvate + Ammonia (R00220, EC 4.3.1.17, 4.3.1.19). Catalysed by threonine dehydratase: SCHCODRAFT_01325481 (SCHCO_01325481); L-serine/L-threonine ammonia-lyase: SCHCODRAFT_02606680 (SCHCO_02606680).

## Serine biosynthesis, glycerate-3P => serine (module M00020, partly present)
Step 1: 3-Phospho-D-glycerate <=> 3-Phosphonooxypyruvate. 3-Phospho-D-glycerate + NAD+ <=> 3-Phosphonooxypyruvate + NADH + H+ (R01513, EC 1.1.1.95). Catalysed by D-3-phosphoglycerate dehydrogenase / 2-oxoglutarate reductase: SCHCODRAFT_02488410 (SCHCO_02488410).
Step 2: 3-Phosphonooxypyruvate <=> O-Phospho-L-serine. O-Phospho-L-serine + 2-Oxoglutarate <=> 3-Phosphonooxypyruvate + L-Glutamate (R04173, EC 2.6.1.52). Catalysed by phosphoserine aminotransferase: SCHCODRAFT_02606275 (SCHCO_02606275).
Step 3: O-Phospho-L-serine => L-Serine. Reaction R00582. No gene is listed for this step.

## Further reactions
Betaine aldehyde => Betaine. Betaine aldehyde + NAD+ + H2O <=> Betaine + NADH + 2 H+ (R02565, EC 1.2.1.8). Catalysed by aldehyde dehydrogenase family 7 member A1: SCHCODRAFT_02629080 (SCHCO_02629080).
Betaine aldehyde => Betaine. Betaine aldehyde + NADP+ + H2O <=> Betaine + NADPH + 2 H+ (R02566, EC 1.2.1.8). Catalysed by aldehyde dehydrogenase family 7 member A1: SCHCODRAFT_02629080.
L-Threonine <=> Glycine. L-Threonine <=> Glycine + Acetaldehyde (R00751, EC 4.1.2.48). Catalysed by threonine aldolase: SCHCODRAFT_02487443 (SCHCO_02487443).
Glycine => Glyoxylate. Glycine + H2O + Oxygen <=> Glyoxylate + Ammonia + Hydrogen peroxide (R00366, EC 1.4.3.3). Catalysed by D-amino-acid oxidase: SCHCODRAFT_01171504 (SCHCO_01171504), SCHCODRAFT_02611538 (SCHCO_02611538), SCHCODRAFT_02624620 (SCHCO_02624620), SCHCODRAFT_02633490 (SCHCO_02633490), SCHCODRAFT_02637823 (SCHCO_02637823).
Aminoacetone => Methylglyoxal. Aminoacetone + H2O + Oxygen <=> Methylglyoxal + Ammonia + Hydrogen peroxide (R02529, EC 1.4.3.21). Catalysed by primary-amine oxidase: SCHCODRAFT_01143627 (SCHCO_01143627), SCHCODRAFT_02621004 (SCHCO_02621004).
Glycine <=> Glyoxylate. Glycine + 2-Oxoglutarate <=> Glyoxylate + L-Glutamate (R00372, EC 2.6.1.44). Catalysed by alanine-glyoxylate transaminase / serine-glyoxylate transaminase / serine-pyruvate transaminase: SCHCODRAFT_02617999 (SCHCO_02617999).
Glycine => 5-Aminolevulinate. Succinyl-CoA + Glycine <=> 5-Aminolevulinate + CoA + CO2 (R00830, EC 2.3.1.37). Catalysed by 5-aminolevulinate synthase: SCHCODRAFT_02623956 (SCHCO_02623956).
Glycine <=> L-Allothreonine. L-Allothreonine <=> Glycine + Acetaldehyde (R06171, EC 4.1.2.48). Catalysed by threonine aldolase: SCHCODRAFT_02487443.
L-Allothreonine => L-2-Amino-3-oxobutanoic acid. L-Allothreonine + NADP+ <=> L-2-Amino-3-oxobutanoic acid + NADPH + H+ (R10851, EC 1.1.1.381). Catalysed by 3-hydroxy acid dehydrogenase / malonic semialdehyde reductase: SCHCODRAFT_02605752 (SCHCO_02605752).
L-Threonine => 2-Oxobutanoate. L-Threonine <=> 2-Oxobutanoate + Ammonia (R00996, EC 4.3.1.19). Catalysed by threonine dehydratase: SCHCODRAFT_01325481; L-serine/L-threonine ammonia-lyase: SCHCODRAFT_02606680.
L-Serine <=> Hydroxypyruvate. L-Serine + Pyruvate <=> Hydroxypyruvate + L-Alanine (R00585, EC 2.6.1.51). Catalysed by alanine-glyoxylate transaminase / serine-glyoxylate transaminase / serine-pyruvate transaminase: SCHCODRAFT_02617999.
L-Serine <=> Glycine. L-Serine + Glyoxylate <=> Hydroxypyruvate + Glycine (R00588, EC 2.6.1.45). Catalysed by alanine-glyoxylate transaminase / serine-glyoxylate transaminase / serine-pyruvate transaminase: SCHCODRAFT_02617999.
D-Serine <=> Pyruvate. D-Serine <=> Pyruvate + Ammonia (R00221, EC 4.3.1.18). Catalysed by D-serine ammonia-lyase: SCHCODRAFT_02631982 (SCHCO_02631982).
L-Serine => L-Cysteine. L-Serine + Hydrogen sulfide <=> L-Cysteine + H2O (R00891, EC 4.2.1.22). Catalysed by cystathionine beta-synthase: SCHCODRAFT_02619352.
L-Serine => Phosphatidylserine. CDP-diacylglycerol + L-Serine <=> CMP + Phosphatidylserine (R01800, EC 2.7.8.8). Catalysed by CDP-diacylglycerol---serine O-phosphatidyltransferase: SCHCODRAFT_02605959 (SCHCO_02605959).
L-Serine => L-Tryptophan. L-Serine + Indoleglycerol phosphate <=> L-Tryptophan + D-Glyceraldehyde 3-phosphate + H2O (R02722, EC 4.2.1.20). Catalysed by tryptophan synthase: SCHCODRAFT_02617834 (SCHCO_02617834).
D-Glycerate <=> Hydroxypyruvate. D-Glycerate + NAD+ <=> Hydroxypyruvate + NADH + H+ (R01388, EC 1.1.1.81). Catalysed by glyoxylate/hydroxypyruvate reductase: SCHCODRAFT_02637300 (SCHCO_02637300).
D-Glycerate <=> Hydroxypyruvate. D-Glycerate + NADP+ <=> Hydroxypyruvate + NADPH + H+ (R01392, EC 1.1.1.79, 1.1.1.81). Catalysed by glyoxylate/hydroxypyruvate reductase: SCHCODRAFT_02637300.
D-Glycerate => 3-Phospho-D-glycerate. ATP + D-Glycerate <=> ADP + 3-Phospho-D-glycerate (R01514, EC 2.7.1.31). Catalysed by D-glycerate 3-kinase: SCHCODRAFT_02631280 (SCHCO_02631280).
2-Phospho-D-glycerate <=> 3-Phospho-D-glycerate (R01518, EC 5.4.2.12). Catalysed by 2,3-bisphosphoglycerate-independent phosphoglycerate mutase: SCHCODRAFT_02642663 (SCHCO_02642663).

## Modules complete in this genome
Cysteine biosynthesis, homocysteine + serine => cysteine (M00338)
Threonine biosynthesis, aspartate => homoserine => threonine (M00018)
Glycine cleavage system (M00621)
